Glycosphingolipid biosynthesis - globo and isoglobo series - Antennarius striatus (striated frogfish)
KEGG pathway astr00603
Organism: Antennarius striatus (striated frogfish) (Eukaryotes > Animals > Fishes > other Teleostei)
Projected from a reference pathway through KEGG orthologs, so not all of it need apply to this organism.
Class: Metabolism > Glycan biosynthesis and metabolism

[Reactions]
* Lactosylceramide => iGb3-Cer. UDP-D-galactose + Lactosylceramide <=> UDP + iGb3-Cer (R11320, EC 2.4.1.87). Catalysed by alpha-1,3-galactosyltransferase 2: 137594974, 137594978, 137602358.
* iGb4-Cer => (Gal)2 (GalNAc)2 (Glc)1 (Cer)1. UDP-N-acetyl-D-galactosamine + iGb4-Cer <=> UDP + G02977 (R11322, EC 2.4.1.88). Catalysed by globoside alpha-N-acetylgalactosaminyltransferase: 137595567, 137596661, 137610119.
* Globotriaosylceramide => Lactosylceramide. H2O + Globotriaosylceramide <=> D-Galactose + Lactosylceramide (R05961, EC 3.2.1.22). Catalysed by alpha-galactosidase: gla (137603079).
* Globoside => Globotriaosylceramide. H2O + Globoside <=> N-Acetyl-D-galactosamine + Globotriaosylceramide (R05963, EC 3.2.1.52). Catalysed by hexosaminidase: hexa (137594296), hexb (137608155).
* (Gal)4 (GalNAc)1 (Glc)1 (GlcNAc)1 (Cer)1 => (Gal)4 (GalNAc)1 (Glc)1 (GlcNAc)1 (LFuc)1 (Cer)1. GDP-L-fucose + G00103 <=> GDP + G00104 (R05904, EC 2.4.1.152). Catalysed by 4-galactosyl-N-acetylglucosaminide 3-alpha-L-fucosyltransferase: 137601614, 137601621, 137607491, 137607753, 137610622, 137610623, 137610624, 137610627, 137610980, 137611042, 137611071, 137611081, 137611113, 137611147, 137611258, 137611259, 137611274, 137611275, 137611276, 137611336.
* Galactosylgloboside => Monosialylgalactosylgloboside. CMP-N-acetylneuraminate + Galactosylgloboside <=> CMP + Monosialylgalactosylgloboside (R05967, EC 2.4.3.2). Catalysed by beta-galactoside alpha-2,3-sialyltransferase (sialyltransferase 4A): 137607386; beta-galactoside alpha-2,3-sialyltransferase (sialyltransferase 4B): st3gal2 (137594281).
* Monosialylgalactosylgloboside => V3(NeuAc)2-Gb5Cer. Monosialylgalactosylgloboside + CMP-N-acetylneuraminate <=> V3(NeuAc)2-Gb5Cer + CMP (R13175, EC 2.4.3.8). Catalysed by alpha-N-acetylneuraminate alpha-2,8-sialyltransferase (sialyltransferase 8A): st8sia1 (137589233).
* Globoside => Forssman antigen. UDP-N-acetyl-D-galactosamine + Globoside <=> UDP + Forssman antigen (R05965, EC 2.4.1.88). Catalysed by globoside alpha-N-acetylgalactosaminyltransferase: 137595567, 137596661, 137610119.
* Forssman antigen => Globoside. H2O + Forssman antigen <=> N-Acetyl-D-galactosamine + Globoside (R05966, EC 3.2.1.49). Catalysed by alpha-N-acetylgalactosaminidase: naga (137613261).
